Pathway: Integrated stress response (ISR) signaling pathway - Monodelphis domestica (gray short-tailed opossum)
KEGG pathway mdo04156
Organism: Monodelphis domestica (gray short-tailed opossum) (Eukaryotes > Animals > Mammals > Didelphimorphia)
Genes are placed on KEGG's reference pathway by orthology. The organism may not use every step.
Class: Cellular Processes > Cell growth and death

Genes
  EIF2S1 (100023094): eukaryotic translation initiation factor 2 subunit alpha [K03237]
  EIF2S2 (100028397): eukaryotic translation initiation factor 2 subunit beta [K03238]
  EIF2B1 (100024001): translation initiation factor eIF-2B subunit alpha [K03239]
  EIF2B5 (100022738): translation initiation factor eIF-2B subunit epsilon [K03240]
  EIF2B3 (100013794): translation initiation factor eIF-2B subunit gamma [K03241]
  EIF2S3 (100010358): translation initiation factor 2 subunit 3 [K03242]
  EIF2B4 (100031109): translation initiation factor eIF-2B subunit delta [K03680]
  EIF2B2 (100018522): translation initiation factor eIF-2B subunit beta [K03754]
  HSPA9 (100020208): heat shock protein family [K04043]
  HSPD1 (100022262): heat shock protein family [K04077; EC 5.6.1.7]
  HSP90AB1 (100013102): heat shock protein 90 alpha family class [K04079]
  HSP90AA1 (100017761): heat shock protein 90 alpha family class [K04079]
  ATF4 (100012224): activating transcription factor 4 [K04374]
  TNFRSF10A (103100524): tumor necrosis factor receptor superfamily member 10A [K04722]
  PPP1CC (100019898): protein phosphatase 1 catalytic subunit gamma [K06269; EC 3.1.3.16]
  PPP1CA (100029055): protein phosphatase 1 catalytic subunit alpha [K06269; EC 3.1.3.16]
  PPP1CB (100031298): protein phosphatase 1 catalytic subunit beta [K06269; EC 3.1.3.16]
  MTOR (100619675): mechanistic target of rapamycin [K07203; EC 2.7.11.1]
  RPTOR (100026103): regulatory associated protein of MTOR complex 1 [K07204]
  CHAC1 (100032070): ChaC glutathione specific gamma-glutamylcyclotransferase 1 [K07232; EC 4.3.2.7]
  CHAC2 (100032084): ChaC cation transport regulator homolog 2 [K07232; EC 4.3.2.7]
  MLST8 (100011681): MTOR associated protein, LST8 homolog [K08266]
  DDIT4 (100009839): DNA damage inducible transcript 4 [K08270]
  100010204: gamma-aminobutyric acid receptor-associated protein-like 1 [K08341]
  GABARAP (100016545): GABA type [K08341]
  GABARAPL1 (100019121): GABA type [K08341]
  GABARAPL2 (100029139): GABA type [K08341]
  LONP1 (100024990): lon peptidase 1, mitochondrial [K08675; EC 3.4.21.53]
  EIF2AK3 (100029557): eukaryotic translation initiation factor 2 alpha kinase 3 [K08860; EC 2.7.11.1]
  ATF3 (100016599): activating transcription factor 3 [K09032]
  ATF5 (100030120): activating transcription factor 5 [K09044]
  HSPA5 (100015941): heat shock protein family [K09490; EC 5.6.1.10]
  BBC3 (100020711): BCL2 binding component 3 [K10132]
  TELO2 (100618328): telomere maintenance 2 [K11137]
  AKT1S1 (100030158): AKT1 substrate 1 [K16184]
  EIF2AK1 (100027204): eukaryotic translation initiation factor 2 alpha kinase 1 [K16194; EC 2.7.11.1]
  EIF2AK2 (103106286): eukaryotic translation initiation factor 2 alpha kinase 2 [K16195; EC 2.7.11.1]
  EIF2AK4 (100031798): eukaryotic translation initiation factor 2 alpha kinase 4 [K16196; EC 2.7.11.1]
  PPP1R15B (100017447): protein phosphatase 1 regulatory subunit 15B [K17558]
  TRIB3 (100011770): tribbles pseudokinase 3 [K19518]
  GRB10 (100029986): growth factor receptor bound protein 10 [K20064]
  100025220: DEP domain-containing mTOR-interacting protein-like [K20402]
  DEPTOR (100031877): DEP domain containing MTOR interacting protein [K20402]
  TTI1 (100032848): TELO2 interacting protein 1 [K20403]
  CHCHD2 (100010224): coiled-coil-helix-coiled-coil-helix domain containing 2 [K22758]
  OMA1 (100032096): OMA1 zinc metallopeptidase [K23010; EC 3.4.24.-]
